A KEGG organism pathway
Organism: Prevotella melaninogenica (Prokaryotes > Bacteria > Bacteroidota > Prevotella)
Derived from the reference map by orthology, which does not show that the pathway is active here.

Reactions
* Nitrite => Ammonia. Ammonia + 2 H2O + 6 Ferricytochrome c <=> Nitrite + 6 Ferrocytochrome c + 6 H+ (R05712, EC 1.7.2.2). Catalysed by nitrite reductase (cytochrome c-552): nrfA (HMPREF0659_A5771); cytochrome c nitrite reductase small subunit: nrfH (HMPREF0659_A5772).
* Ammonia => L-Glutamine. ATP + L-Glutamate + Ammonia <=> ADP + Orthophosphate + L-Glutamine (R00253, EC 6.3.1.2). Catalysed by glutamine synthetase: glnA (HMPREF0659_A5221), HMPREF0659_A5527.
* L-Glutamate <=> Ammonia. L-Glutamate + NADP+ + H2O <=> 2-Oxoglutarate + Ammonia + NADPH + H+ (R00248, EC 1.4.1.13, 1.4.1.4). Catalysed by glutamate dehydrogenase (NADP+): gdh (HMPREF0659_A5353), gdhA (HMPREF0659_A5590); glutamate synthase (NADPH) small chain: gltA (HMPREF0659_A6962).
* L-Glutamine => L-Glutamate. 2 L-Glutamate + NADP+ <=> L-Glutamine + 2-Oxoglutarate + NADPH + H+ (R00114, EC 1.4.1.13). Catalysed by glutamate synthase (NADPH) small chain: gltA.
* CO2 => HCO3-. HCO3- + H+ <=> CO2 + H2O (R10092, EC 4.2.1.1). Catalysed by carbonic anhydrase: cah (HMPREF0659_A6619).
* Hydroxylamine => Ammonia. Ammonia + NAD+ + H2O <=> Hydroxylamine + NADH + H+ (R00143, EC 1.7.99.1). Catalysed by hydroxylamine reductase: hcp (HMPREF0659_A6866).

This pathway is Nitrogen metabolism - Prevotella melaninogenica.
KEGG pathway pmz00910
Class: Metabolism > Energy metabolism

The biological process of the nitrogen cycle is a complex interplay among different microorganisms catalyzing different reactions, where nitrogen is found in various oxidation states ranging from +5 in nitrate to -3 in ammonia. The core nitrogen cycle involves four reduction pathways and two oxidation pathways. Nitrogen fixation is the process of reducing atmospheric molecular nitrogen to ammonia, a biologically useful reduced form incorporated into amino acids and other vital compounds. The ability of fixing atmospheric nitrogen by the nitrogenase enzyme complex is present in restricted prokaryotes (diazotrophs). The other reduction pathways are assimilatory nitrate reduction and dissimilatory nitrate reduction both for conversion to ammonia, and denitrification. Denitrification is a respiration in which nitrate or nitrite is reduced as a terminal electron acceptor under low oxygen or anoxic conditions, producing gaseous nitrogen compounds (N2, NO and N2O) to the atmosphere. The two oxidation pathways are nitrification and anaerobic ammonium oxidation (anammox). Nitrification is the oxidation of ammonia (NH3) with oxygen into nitrite followed by the oxidation of nitrite into nitrate. The first step is performed by ammonia-oxidizing microorganisms (e.g., Nitrosomonas and Nitrosococcus) and the second step by nitrite-oxidizing microorganisms (e.g., Nitrobacter). Anammox is a biochemical process of oxidizing ammonium (NH4+) into dinitrogen gas (N2) using nitrite as an electron acceptor. It occurs in the anammoxosome, a membrane bound compartment inside the cytoplasm, of anammox bacteria (e.g., Planctomycetes).
